One subsystem of 53378.3 (emmamglass/ProbioticsAndWomensHealth), a genome-scale metabolic model of Mycobacterium paraffinicum: 32 reactions and 62 genes.
The model file names no subsystems; reactions are grouped by the subsystem or pathway that their identifiers have in BiGG, VMH, KEGG or MetaCyc, so a group may be only a fragment of its pathway.
Identifiers like mit:OCO_03460 are KEGG genes, often of other species, which seem to stand in for this genome's matching genes.

1. Aspartate Kinase, EC 2.7.2.4
   L-Aspartate + ATP <=> 4-Phospho-L-aspartate + ADP  (cytosol)
   Genes: mit:OCO_03460

2. Aspartate-Semialdehyde Dehydrogenase, EC 1.2.1.11
   NADPH + H+ + 4-Phospho-L-aspartate <=> L-Aspartate4-semialdehyde + NADP + Phosphate  (cytosol)
   Genes: kci:CKCE_0405 or mpa:MAP_0310c

3. L-2,4-diaminobutyrate:2-oxoglutarate 4-aminotransferase, EC 2.6.1.-, 2.6.1.76
   L-Glutamate + L-Aspartate4-semialdehyde <=> L-2,4-Diaminobutyrate + 2-Oxoglutarate  (cytosol)
   Genes: scu:SCE1572_25070

4. 3Php Transaminase, EC 2.6.1.52
   phosphoserine + 2-Oxoglutarate <=> L-Glutamate + 3-Phosphonooxypyruvate  (cytosol)
   Genes: mfj:MFLOJ_44570

5. Phosphoglycerate Dehydrogenase, EC 1.1.1.95
   3-Phosphoglycerate + NAD <=> 3-Phosphonooxypyruvate + NADH + H+  (cytosol)
   Genes: phs:C2L64_49480 or mir:OCQ_44400 or mrh:MycrhN_6178 or mmm:W7S_18340

6. rxn07840, EC 1.14.11.-, 1.14.11.55
   O2 + 2-Oxoglutarate + Ectoine => 5-Hydroxyectoine + CO2 + Succinate  (cytosol)
   Genes: cnc:CNE_BB2p03430

7. Homoserine Dehydrogenase, EC 1.1.1.3
   NAD + L-Homoserine <=> NADH + H+ + L-Aspartate4-semialdehyde  (cytosol)
   Genes: mhad:B586_08090

8. Homoserine Dehydrogenase, EC 1.1.1.3
   NADP + L-Homoserine <=> NADPH + H+ + L-Aspartate4-semialdehyde  (cytosol)
   Genes: mhad:B586_08090

9. R09800, EC 3.5.4.44
   Ectoine + H2O <=> (2S)-2-acetamido-4-aminobutanoate  (cytosol)
   Genes: rhi:NGR_a01470 or pbo:PACID_31230 or hadh:FRZ61_08310 or hco:LOKO_00473

10. choline,reduced-ferredoxin:oxygen oxidoreductase, EC 1.14.15.7
   O2 + 2 H+ + Choline + 2 Reducedferredoxin <=> 2 H2O + Betaine aldehyde + 2 Oxidizedferredoxin  (cytosol)
   Genes: mchi:AN480_10655 or hja:BST95_01420 or mit:OCO_51180 or myv:G155_10285 or mid:MIP_07746 or mcb:Mycch_1228 or mavi:RC58_22065 or mvq:MYVA_5444

11. Betaine-Aldehyde Dehydrogenase, EC 1.2.1.8
   Betaine aldehyde + H2O + NAD <=> BET + NADH + 2 H+  (cytosol)
   Genes: hdi:HDIA_4710 or azc:AZC_1184 or sno:Snov_3030 or maqu:Maq22A_1p33255 or aace:A0U92_04600 or anc:GBB76_09075 or aua:M673_09335 or apra:G3A50_06285 or star:G3545_24405

12. P-Cumic Alcohol:Nadp+ Oxidoreductase, EC 1.2.1.8
   H2O + NADP + Betaine aldehyde <=> NADPH + 2 H+ + BET  (cytosol)
   Genes: hdi:HDIA_4710 or azc:AZC_1184 or sno:Snov_3030 or maqu:Maq22A_1p33255 or aace:A0U92_04600 or anc:GBB76_09075 or aua:M673_09335 or apra:G3A50_06285 or star:G3545_24405

13. Aminoacetone:Oxygen Oxidoreductase(Deaminating), EC 1.4.3.21, 1.4.3.4
   Aminoacetone + H2O + O2 => NH3 + H2O2 + 2-Oxopropanal  (cytosol)
   Genes: mit:OCO_39080 or mfj:MFLOJ_47730

14. Cystathionine gamma-lyase, EC 4.4.1.1
   Cystathionine + H2O => NH3 + L-Cysteine + 2-Oxobutyrate  (cytosol)
   Genes: mav:MAV_3867

15. L-Serine Hydro-Lyase (Adding Hydrogen Sulfide, L-Cysteine-Forming), EC 4.2.1.22
   H2S + L-Serine + H+ <=> H2O + L-Cysteine  (cytosol)
   Genes: mpa:MAP_1024

16. Creatine amidinohydrolase, EC 3.5.3.3
   Creatine + H2O => Sarcosine + Urea  (cytosol)
   Genes: djj:COP05_06865 or ppru:FDP22_19585 or mamo:A6B35_32655 or oat:OAN307_c09630

17. SARCOX-RXN, EC 1.5.3.1
   H2O + O2 + Sarcosine => H2O2 + Glycine + Formaldehyde  (cytosol)
   Genes: mmal:CKJ54_00675

18. Glycine-Cleavage Complex (Lipoylprotein), Mitochondrial, EC 1.4.4.2
   Glycine + H+ + Lipoylprotein <=> S-Aminomethyldihydrolipoylprotein + CO2  (cytosol)
   Genes: mit:OCO_27160

19. S-Aminomethyldihydrolipoylprotein:(6S)-Tetrahydrofolate Aminomethyltransferase (Ammonia-Forming), EC 2.1.2.10
   Tetrahydrofolate + S-Aminomethyldihydrolipoylprotein <=> NH3 + 5-10-Methylenetetrahydrofolate + Dihydrolipolprotein  (cytosol)
   Genes: mhad:B586_10115 or mmas:MYMAC_006077

20. 5,10-Methylenetetrahydrofolate:glycine hydroxymethyltransferase, EC 2.1.2.1
   L-Serine + Tetrahydrofolate <=> H2O + Glycine + 5-10-Methylenetetrahydrofolate  (cytosol)
   Genes: mfj:MFLOJ_47340

21. L-Amino Acid Oxidase, EC 1.4.3.19, 1.4.3.2, 1.4.3.3
   H2O + O2 + Glycine => NH3 + H2O2 + Glyoxalate  (cytosol)
   Genes: mir:OCQ_24850

22. dihydrolipoylprotein:NAD+ oxidoreductase, EC 1.8.1.4
   Dihydrolipolprotein + NAD <=> Lipoylprotein + NADH + H+  (cytosol)
   Genes: des:DSOUD_2790 or dcb:C3Y92_06225 or msa:Mycsm_03597 or cox:E0W60_31765 or mdx:BTO20_29355 or mkn:MKAN_18225 or cap:CLDAP_39200 or abae:CL176_03720

23. L-O-Phosphoserine phosphohydrolase, EC 3.1.3.3
   H2O + phosphoserine => Phosphate + L-Serine  (cytosol)
   Genes: mmal:CKJ54_17730

24. CYSTATHIONINE-BETA-SYNTHASE-RXN, EC 4.2.1.22
   L-Serine + Homocysteine <=> (2R)-2-azaniumyl-4-{[(2R)-2-azaniumyl-2-carboxylatoethyl]sulfanyl}butanoate + H2O  (cytosol)
   Genes: mpa:MAP_1024

25. Cdp-Diacylglycerol:L-Serine 3-Phosphatidyltransferase, EC 2.7.8.8
   L-Serine + CDP-diacylglycerol <=> CMP + H+ + ps_BS  (cytosol)
   Genes: mit:OCO_46140

26. Tryptophan Synthase, EC 4.2.1.20
   L-Serine + Indoleglycerol phosphate <=> H2O + L-Tryptophan + Glyceraldehyde3-phosphate  (cytosol)
   Genes: mit:OCO_30150 or mshg:MSG_02271

27. L-Serine Ammonia-Lyase, EC 4.2.1.13, 4.3.1.17, 4.3.1.19
   L-Serine => NH3 + Pyruvate  (cytosol)
   Genes: mpa:MAP_1264

28. ATP:L-homoserine O-phosphotransferase, EC 2.7.1.39
   ATP + L-Homoserine => O-Phospho-L-homoserine + ADP + H+  (cytosol)
   Genes: mpa:MAP_2466c

29. O-Phospho-L-homoserine phospho-lyase (adding water), EC 4.2.3.1, 4.2.99.2
   H2O + O-Phospho-L-homoserine => L-Threonine + Phosphate  (cytosol)
   Genes: mmal:CKJ54_06605

30. L-serine dehydratase, EC 4.3.1.19
   L-Threonine => NH3 + 2-Oxobutyrate  (cytosol)
   Genes: mpa:MAP_1264

31. D-Glycerate Dehydrogenase, EC 1.1.1.79, 1.1.1.81
   NADP + Glycerate <=> Hydroxypyruvate + NADPH + H+  (cytosol)
   Genes: snw:BBN63_02535

32. D-Glycerate Dehydrogenase, EC 1.1.1.26, 1.1.1.29, 1.1.1.81
   NAD + Glycerate <=> NADH + H+ + Hydroxypyruvate  (cytosol)
   Genes: snw:BBN63_02535

Genes: des:DSOUD_2790, dcb:C3Y92_06225, msa:Mycsm_03597, cox:E0W60_31765, mdx:BTO20_29355, mkn:MKAN_18225, cap:CLDAP_39200, abae:CL176_03720, hdi:HDIA_4710, azc:AZC_1184, sno:Snov_3030, maqu:Maq22A_1p33255, aace:A0U92_04600, anc:GBB76_09075, aua:M673_09335, apra:G3A50_06285, star:G3545_24405, mit:OCO_03460, phs:C2L64_49480, mir:OCQ_44400, mrh:MycrhN_6178, mmm:W7S_18340, rhi:NGR_a01470, pbo:PACID_31230, hadh:FRZ61_08310, hco:LOKO_00473, kci:CKCE_0405, mpa:MAP_0310c, mpa:MAP_1024, mit:OCO_27160, mchi:AN480_10655, hja:BST95_01420, mit:OCO_51180, myv:G155_10285, mid:MIP_07746, mcb:Mycch_1228, mavi:RC58_22065, mvq:MYVA_5444, mit:OCO_39080, mfj:MFLOJ_47730, mav:MAV_3867, mfj:MFLOJ_44570, mit:OCO_46140, djj:COP05_06865, ppru:FDP22_19585, mamo:A6B35_32655, oat:OAN307_c09630, cnc:CNE_BB2p03430, mfj:MFLOJ_47340, mmal:CKJ54_17730, mpa:MAP_2466c, mmal:CKJ54_00675, mit:OCO_30150, mshg:MSG_02271, scu:SCE1572_25070, mhad:B586_10115, mmas:MYMAC_006077, mhad:B586_08090, mmal:CKJ54_06605, mpa:MAP_1264, mir:OCQ_24850, snw:BBN63_02535

Subsystem: Glycine, serine and threonine metabolism